AMP biosynthesis via de novo pathway in Elaeis guineensis

Class: Purine metabolism. Proteins placed by automatic annotation (unreviewed entries).

Sub-pathway: AMP from IMP
Step 1 of 2: adenylosuccinate synthase (EC 6.3.4.4). Genes: LOC105033598 (A0A6I9QC39), LOC105034717 (A0A6I9QEV9)
  IMP + L-aspartate + GTP = N(6)-(1,2-dicarboxyethyl)-AMP + GDP + phosphate + 2 H(+) [RHEA:15753]
Step 2 of 2: adenylosuccinate lyase (EC 4.3.2.2). Genes: LOC105044982 (A0A6I9R888)
  N(6)-(1,2-dicarboxyethyl)-AMP = fumarate + AMP [RHEA:16853]
  (2S)-2-[5-amino-1-(5-phospho-beta-D-ribosyl)imidazole-4-carboxamido]succinate = 5-amino-1-(5-phospho-beta-D-ribosyl)imidazole-4-carboxamide + fumarate [RHEA:23920]
